A KEGG organism pathway
Organism: Peptoclostridium acidaminophilum (Prokaryotes > Bacteria > Clostridia > Peptoclostridium)
Genes are placed on KEGG's reference pathway by orthology. The organism may not use every step.

Reaction sequence 1
1) 5-Phospho-alpha-D-ribose 1-diphosphate + L-Glutamine => 5-Phosphoribosylamine. 5-Phosphoribosylamine + Diphosphate + L-Glutamate <=> L-Glutamine + 5-Phospho-alpha-D-ribose 1-diphosphate + H2O (R01072, EC 2.4.2.14). Catalysed by amidophosphoribosyltransferase: purF (EAL2_808p02870).
2) 5-Phosphoribosylamine => 5'-Phosphoribosylglycinamide. ATP + 5-Phosphoribosylamine + Glycine <=> ADP + Orthophosphate + 5'-Phosphoribosylglycinamide (R04144, EC 6.3.4.13). Catalysed by phosphoribosylamine---glycine ligase: purD (EAL2_c17360).
3) 5'-Phosphoribosylglycinamide => 5'-Phosphoribosyl-N-formylglycinamide. 10-Formyltetrahydrofolate + 5'-Phosphoribosylglycinamide <=> Tetrahydrofolate + 5'-Phosphoribosyl-N-formylglycinamide (R04325, EC 2.1.2.2). Catalysed by phosphoribosylglycinamide formyltransferase 1: purN (EAL2_c17380).
4) 5'-Phosphoribosyl-N-formylglycinamide => 2-(Formamido)-N1-(5'-phosphoribosyl)acetamidine. ATP + 5'-Phosphoribosyl-N-formylglycinamide + L-Glutamine + H2O <=> ADP + Orthophosphate + 2-(Formamido)-N1-(5'-phosphoribosyl)acetamidine + L-Glutamate (R04463, EC 6.3.5.3). Catalysed by phosphoribosylformylglycinamidine synthase: purL (EAL2_c17350).
5) 2-(Formamido)-N1-(5'-phosphoribosyl)acetamidine => Aminoimidazole ribotide. ATP + 2-(Formamido)-N1-(5'-phosphoribosyl)acetamidine <=> ADP + Orthophosphate + Aminoimidazole ribotide (R04208, EC 6.3.3.1). Catalysed by phosphoribosylformylglycinamidine cyclo-ligase: purM (EAL2_c17390).
6) Aminoimidazole ribotide => 5-Carboxyamino-1-(5-phospho-D-ribosyl)imidazole. ATP + Aminoimidazole ribotide + HCO3- <=> ADP + Orthophosphate + 5-Carboxyamino-1-(5-phospho-D-ribosyl)imidazole (R07404, EC 6.3.4.18). Catalysed by 5-(carboxyamino)imidazole ribonucleotide synthase: purK (EAL2_c07950).
7) 5-Carboxyamino-1-(5-phospho-D-ribosyl)imidazole <=> 1-(5-Phospho-D-ribosyl)-5-amino-4-imidazolecarboxylate (R07405, EC 5.4.99.18). Catalysed by 5-(carboxyamino)imidazole ribonucleotide mutase: purE1 (EAL2_c07960), purE2 (EAL2_c17410).
8) 1-(5-Phospho-D-ribosyl)-5-amino-4-imidazolecarboxylate <=> 1-(5'-Phosphoribosyl)-5-amino-4-(N-succinocarboxamide)-imidazole. ATP + 1-(5-Phospho-D-ribosyl)-5-amino-4-imidazolecarboxylate + L-Aspartate <=> ADP + Orthophosphate + 1-(5'-Phosphoribosyl)-5-amino-4-(N-succinocarboxamide)-imidazole (R04591, EC 6.3.2.6). Catalysed by phosphoribosylaminoimidazole-succinocarboxamide synthase: purC2 (EAL2_c17400), purC1 (EAL2_c07540).
9) 1-(5'-Phosphoribosyl)-5-amino-4-(N-succinocarboxamide)-imidazole <=> 1-(5'-Phosphoribosyl)-5-amino-4-imidazolecarboxamide. 1-(5'-Phosphoribosyl)-5-amino-4-(N-succinocarboxamide)-imidazole <=> Fumarate + 1-(5'-Phosphoribosyl)-5-amino-4-imidazolecarboxamide (R04559, EC 4.3.2.2). Catalysed by adenylosuccinate lyase: purB (EAL2_c12750).
10) 1-(5'-Phosphoribosyl)-5-amino-4-imidazolecarboxamide => 1-(5'-Phosphoribosyl)-5-formamido-4-imidazolecarboxamide. 10-Formyltetrahydrofolate + 1-(5'-Phosphoribosyl)-5-amino-4-imidazolecarboxamide <=> Tetrahydrofolate + 1-(5'-Phosphoribosyl)-5-formamido-4-imidazolecarboxamide (R04560, EC 2.1.2.3). Catalysed by phosphoribosylaminoimidazolecarboxamide formyltransferase / IMP cyclohydrolase: purH (EAL2_c17370).
11) 1-(5'-Phosphoribosyl)-5-formamido-4-imidazolecarboxamide <=> IMP. IMP + H2O <=> 1-(5'-Phosphoribosyl)-5-formamido-4-imidazolecarboxamide (R01127, EC 3.5.4.10). Catalysed by phosphoribosylaminoimidazolecarboxamide formyltransferase / IMP cyclohydrolase: purH.

Reaction sequence 2
1) IMP => Xanthosine 5'-phosphate. IMP + NAD+ + H2O <=> Xanthosine 5'-phosphate + NADH + H+ (R01130, EC 1.1.1.205). Catalysed by IMP dehydrogenase: guaB (EAL2_c17430).
2) Xanthosine 5'-phosphate => GMP. ATP + Xanthosine 5'-phosphate + Ammonia <=> AMP + Diphosphate + GMP (R01230, EC 6.3.5.2). Catalysed by GMP synthase (glutamine-hydrolysing): guaA (EAL2_c17420). Alternatively: ATP + Xanthosine 5'-phosphate + L-Glutamine + H2O <=> AMP + Diphosphate + GMP + L-Glutamate (R01231, EC 6.3.5.2). Catalysed by GMP synthase (glutamine-hydrolysing): guaA.
3) GMP <=> GDP. ATP + GMP <=> ADP + GDP (R00332, EC 2.7.4.8). Catalysed by guanylate kinase: gmk (EAL2_c14780).
4) GDP <=> GTP. ATP + GDP <=> ADP + GTP (R00330, EC 2.7.4.6). Catalysed by nucleoside-diphosphate kinase: ndk (EAL2_c14310).

Reaction sequence 3
1) IMP => N6-(1,2-Dicarboxyethyl)-AMP. GTP + IMP + L-Aspartate <=> GDP + Orthophosphate + N6-(1,2-Dicarboxyethyl)-AMP (R01135, EC 6.3.4.4). Catalysed by adenylosuccinate synthase: purA (EAL2_c21990).
2) N6-(1,2-Dicarboxyethyl)-AMP => AMP. N6-(1,2-Dicarboxyethyl)-AMP <=> Fumarate + AMP (R01083, EC 4.3.2.2). Catalysed by adenylosuccinate lyase: purB.
3) AMP <=> ADP. ATP + AMP <=> 2 ADP (R00127, EC 2.7.4.3). Catalysed by adenylate kinase: adk (EAL2_c01780).
4) ADP <=> ATP. ATP + NDP <=> ADP + Nucleoside triphosphate (R00331, EC 2.7.4.6). Catalysed by nucleoside-diphosphate kinase: ndk.

Reaction sequence 4 (genes listed for only part of it)
1) AMP => IMP. Reaction R00181. No gene is listed for this step.
2) IMP => Inosine. IMP + H2O <=> Inosine + Orthophosphate (R01126, EC 3.1.3.5). Catalysed by 5'/3'-nucleotidase: surE (EAL2_c12640).
3) From the substrate of step 1: AMP => Adenosine. AMP + H2O <=> Adenosine + Orthophosphate (R00183, EC 3.1.3.5). Catalysed by 5'/3'-nucleotidase: surE.
4) Adenosine => Inosine. Adenosine + H2O <=> Inosine + Ammonia (R01560, EC 3.5.4.4). Catalysed by purine-nucleoside/S-methyl-5'-thioadenosine phosphorylase / adenosine deaminase: EAL2_c10550.
5) Inosine <=> Hypoxanthine. Inosine + Orthophosphate <=> Hypoxanthine + alpha-D-Ribose 1-phosphate (R01863, EC 2.4.2.1). Catalysed by purine-nucleoside phosphorylase: punA (EAL2_c15610); purine-nucleoside/S-methyl-5'-thioadenosine phosphorylase / adenosine deaminase: EAL2_c10550; purine/pyrimidine-nucleoside phosphorylase: EAL2_c08020.
6) Hypoxanthine => Xanthine. Reaction R01768 or R01769. No gene is listed for this step.
7) Xanthine => Urate. Reaction R02103 or R02107. No gene is listed for this step.

Reaction sequence 5 (genes listed for only part of it)
1) GMP => Guanosine. GMP + H2O <=> Guanosine + Orthophosphate (R01227, EC 3.1.3.5). Catalysed by 5'/3'-nucleotidase: surE.
2) Guanosine <=> Guanine. Guanosine + Orthophosphate <=> Guanine + alpha-D-Ribose 1-phosphate (R02147, EC 2.4.2.1). Catalysed by purine-nucleoside phosphorylase: punA; purine-nucleoside/S-methyl-5'-thioadenosine phosphorylase / adenosine deaminase: EAL2_c10550; purine/pyrimidine-nucleoside phosphorylase: EAL2_c08020.
3) Guanine => Xanthine. Guanine + H2O <=> Xanthine + Ammonia (R01676, EC 3.5.4.3). Catalysed by guanine deaminase: guaD (EAL2_c21670).
4) Xanthine => Urate. Reaction R02103 or R02107. No gene is listed for this step.

Further reactions
* D-Ribose 5-phosphate => 5-Phospho-alpha-D-ribose 1-diphosphate. ATP + D-Ribose 5-phosphate <=> AMP + 5-Phospho-alpha-D-ribose 1-diphosphate (R01049, EC 2.7.6.1). Catalysed by ribose-phosphate pyrophosphokinase: prs (EAL2_c02120).
* 1-(5'-Phosphoribosyl)-5-amino-4-imidazolecarboxamide <=> 5-Amino-4-imidazolecarboxyamide. 1-(5'-Phosphoribosyl)-5-amino-4-imidazolecarboxamide + Diphosphate <=> 5-Amino-4-imidazolecarboxyamide + 5-Phospho-alpha-D-ribose 1-diphosphate (R04378, EC 2.4.2.7). Catalysed by adenine phosphoribosyltransferase: apt (EAL2_c09750).
* Adenine => Hypoxanthine. Adenine + H2O <=> Hypoxanthine + Ammonia (R01244, EC 3.5.4.2). Catalysed by adenine deaminase: ade (EAL2_c21600).
* Hypoxanthine => IMP. IMP + Diphosphate <=> Hypoxanthine + 5-Phospho-alpha-D-ribose 1-diphosphate (R01132, EC 2.4.2.8). Catalysed by hypoxanthine phosphoribosyltransferase: hpt (EAL2_c15940), EAL2_c10000.
* Adenine <=> Deoxyadenosine. Deoxyadenosine + Orthophosphate <=> Adenine + 2-Deoxy-D-ribose 1-phosphate (R02557, EC 2.4.2.1). Catalysed by purine-nucleoside phosphorylase: punA.
* dAMP <=> dADP. ATP + dAMP <=> ADP + dADP (R01547, EC 2.7.4.3). Catalysed by adenylate kinase: adk.
* dADP <=> dATP. ATP + dADP <=> ADP + dATP (R01137, EC 2.7.4.6). Catalysed by nucleoside-diphosphate kinase: ndk.
* dAMP <=> Deoxyadenosine. dAMP + H2O <=> Deoxyadenosine + Orthophosphate (R02088, EC 3.1.3.5). Catalysed by 5'/3'-nucleotidase: surE.
* Deoxyinosine <=> Hypoxanthine. Deoxyinosine + Orthophosphate <=> Hypoxanthine + 2-Deoxy-D-ribose 1-phosphate (R02748, EC 2.4.2.1). Catalysed by purine-nucleoside phosphorylase: punA.
* AMP <=> Adenine. AMP + Diphosphate <=> Adenine + 5-Phospho-alpha-D-ribose 1-diphosphate (R00190, EC 2.4.2.7). Catalysed by adenine phosphoribosyltransferase: apt.
* Adenosine <=> Adenine. Adenosine + Orthophosphate <=> Adenine + alpha-D-Ribose 1-phosphate (R01561, EC 2.4.2.1). Catalysed by purine-nucleoside phosphorylase: punA; purine-nucleoside/S-methyl-5'-thioadenosine phosphorylase / adenosine deaminase: EAL2_c10550; purine/pyrimidine-nucleoside phosphorylase: EAL2_c08020.
* Xanthine => Xanthosine 5'-phosphate. Xanthosine 5'-phosphate + Diphosphate <=> Xanthine + 5-Phospho-alpha-D-ribose 1-diphosphate (R02142, EC 2.4.2.22, 2.4.2.8). Catalysed by hypoxanthine phosphoribosyltransferase: hpt, EAL2_c10000; xanthine phosphoribosyltransferase: xpt (EAL2_c15510).
* Xanthosine 5'-phosphate => Xanthosine. Xanthosine 5'-phosphate + H2O <=> Xanthosine + Orthophosphate (R02719, EC 3.1.3.5). Catalysed by 5'/3'-nucleotidase: surE.
* Xanthosine <=> Xanthine. Xanthosine + Orthophosphate <=> Xanthine + alpha-D-Ribose 1-phosphate (R02297, EC 2.4.2.1). Catalysed by purine-nucleoside phosphorylase: punA; purine/pyrimidine-nucleoside phosphorylase: EAL2_c08020.
* Allantoate => (S)-Ureidoglycine. Allantoate + H2O <=> (S)-Ureidoglycine + Ammonia + CO2 (R02423, EC 3.5.3.9). Catalysed by allantoate deiminase: hyuC (EAL2_c19190).
* Carbamoyl phosphate => HCO3- + Ammonia. ATP + Ammonia + HCO3- <=> ADP + Carbamoyl phosphate + H2O (R00150, EC 2.7.2.2). Catalysed by carbamate kinase: yqeA (EAL2_808p07080).
* ATP => dATP. ATP + Formate <=> dATP + CO2 + H2O (R11634, EC 1.1.98.6). Catalysed by ribonucleoside-triphosphate reductase (formate): nrdD (EAL2_c17810).
* Guanine => GMP. GMP + Diphosphate <=> Guanine + 5-Phospho-alpha-D-ribose 1-diphosphate (R01229, EC 2.4.2.22, 2.4.2.8). Catalysed by hypoxanthine phosphoribosyltransferase: hpt, EAL2_c10000; xanthine phosphoribosyltransferase: xpt.
* dGDP <=> dGTP. ATP + dGDP <=> ADP + dGTP (R01857, EC 2.7.4.6). Catalysed by nucleoside-diphosphate kinase: ndk.
* dGMP <=> Deoxyguanosine. dGMP + H2O <=> Deoxyguanosine + Orthophosphate (R01968, EC 3.1.3.5). Catalysed by 5'/3'-nucleotidase: surE.
* dGMP <=> dGDP. ATP + dGMP <=> ADP + dGDP (R02090, EC 2.7.4.8). Catalysed by guanylate kinase: gmk.
* N6-Succino-2-amino-2'-deoxyadenylate => dZMP. N6-Succino-2-amino-2'-deoxyadenylate <=> dZMP + Fumarate (R12851, EC 4.3.2.2). Catalysed by adenylosuccinate lyase: purB.
* dZMP => dZDP. dZMP + ATP <=> dZDP + ADP (R12852, EC 2.7.4.8). Catalysed by guanylate kinase: gmk.
* dZDP => dZTP. dZDP + ATP <=> dZTP + ADP (R12853, EC 2.7.4.6). Catalysed by nucleoside-diphosphate kinase: ndk.
* Deoxyguanosine <=> Guanine. Deoxyguanosine + Orthophosphate <=> Guanine + 2-Deoxy-D-ribose 1-phosphate (R01969, EC 2.4.2.1). Catalysed by purine-nucleoside phosphorylase: punA.
* GTP => Guanosine 3'-diphosphate 5'-triphosphate. ATP + GTP <=> AMP + Guanosine 3'-diphosphate 5'-triphosphate (R00429, EC 2.7.6.5). Catalysed by GTP diphosphokinase / guanosine-3',5'-bis(diphosphate) 3'-diphosphatase: relA (EAL2_c09760); GTP pyrophosphokinase: yjbM (EAL2_c07260), EAL2_c08820.
* Guanosine 3'-diphosphate 5'-triphosphate <=> Guanosine 3',5'-bis(diphosphate). Guanosine 3'-diphosphate 5'-triphosphate + H2O <=> Guanosine 3',5'-bis(diphosphate) + Orthophosphate (R03409, EC 3.6.1.11, 3.6.1.40). Catalysed by exopolyphosphatase / guanosine-5'-triphosphate,3'-diphosphate pyrophosphatase: EAL2_c14180, gppA (EAL2_c14190), aroB2 (EAL2_c02540).
* Guanosine 3',5'-bis(diphosphate) <=> GDP. Guanosine 3',5'-bis(diphosphate) + H2O <=> GDP + Diphosphate (R00336, EC 3.1.7.2). Catalysed by GTP diphosphokinase / guanosine-3',5'-bis(diphosphate) 3'-diphosphatase: relA.
* GTP => dGTP. GTP + Formate <=> dGTP + CO2 + H2O (R11633, EC 1.1.98.6). Catalysed by ribonucleoside-triphosphate reductase (formate): nrdD.
* IDP <=> ITP. ATP + IDP <=> ADP + ITP (R00722, EC 2.7.4.6). Catalysed by nucleoside-diphosphate kinase: ndk.
* ADP-ribose => D-Ribose 5-phosphate. ADP-ribose + H2O <=> AMP + D-Ribose 5-phosphate (R01054, EC 3.6.1.13, 3.6.1.-). Catalysed by ADP-ribose diphosphatase: nudF (EAL2_c12200).
* alpha-D-Ribose 1-phosphate <=> D-Ribose 5-phosphate (R01057, EC 5.4.2.2). Catalysed by phosphoglucomutase: pgcA (EAL2_c03080).
* dIDP <=> dITP. ATP + dIDP <=> ADP + dITP (R03530, EC 2.7.4.6). Catalysed by nucleoside-diphosphate kinase: ndk.
* 3'-AMP => Adenosine. 3'-AMP + H2O <=> Adenosine + Orthophosphate (R01562, EC 3.1.3.6). Catalysed by 5'/3'-nucleotidase: surE.
* Guanosine 3'-phosphate => Guanosine. Guanosine 3'-phosphate + H2O <=> Guanosine + Orthophosphate (R02148, EC 3.1.3.6). Catalysed by 5'/3'-nucleotidase: surE.

The pathway described above: Purine metabolism - Peptoclostridium acidaminophilum
KEGG pathway eac00230
Class: Metabolism > Nucleotide metabolism

Modules complete in this genome
* De novo purine biosynthesis, PRPP + glutamine => IMP (M00048)
* Adenine ribonucleotide biosynthesis, IMP => ADP,ATP (M00049)
* Guanine ribonucleotide biosynthesis, IMP => GDP,GTP (M00050)
* PRPP biosynthesis, ribose-5P => PRPP (M00005)
